Transferases: transferring alkyl or aryl groups, other than methyl groups (EC 2.5) in the metabolic network seed_Seed224308_1 of Bacillus subtilis (strain 168)

- porphobilinogen:(4-[2-carboxyethyl]-3-[carboxymethyl]pyrrol-2-yl)methyltransferase (hydrolysing) (rxn00060): 4 porphobilinogen + H2O => hydroxymethylbilane + 4 NH4(+) [cytoplasm]. Genes: peg.2818. EC 2.5.1.61
- Phosphoenolpyruvate:3-phosphoshikimate 5-O-(1-carboxyvinyl)-transferase (rxn02476): 3-phosphoshikimate + phosphoenolpyruvate <=> 5-O-(1-carboxyvinyl)-3-phosphoshikimate + phosphate [cytoplasm]. Genes: peg.2264. EC 2.5.1.19
- O-Succinyl-L-homoserine succinate-lyase (deaminating; 2-oxobutanoate-forming) (rxn00740): O-succinyl-L-homoserine + H2O => 2-oxobutanoate + H(+) + succinate + NH4(+) [cytoplasm]. Genes: peg.1188. EC 2.5.1.48
- R05611 (rxn12008): all-trans-heptaprenyl diphosphate + isopentenyl diphosphate => diphosphate + all-trans-octaprenyl diphosphate [cytoplasm]. EC 2.5.1.-
- R06858 (rxn04673): 1,4-dihydroxy-2-naphthoate + phytyl diphosphate => diphosphate + CO2 + demethylphylloquinone [cytoplasm]. Genes: peg.3854. EC 2.5.1.-
- O-Acetyl-L-homoserine succinate-lyase (adding cysteine) (rxn02302): D-cystathionine + H(+) + acetate <=> O-acetyl-L-homoserine + L-cysteine [cytoplasm]. Genes: peg.1188. EC 2.5.1.48
- 2-amino-4-hydroxy-6-hydroxymethyl-7,8-dihydropteridine:4-aminobenzoate 2-amino-4-hydroxydihydropteridine-6-methenyltransferase (rxn02200): 4-aminobenzoate + 6-hydroxymethyl-7,8-dihydropterin <=> 7,8-dihydropteroate + H2O [cytoplasm]. Genes: peg.77. EC 2.5.1.15
- geranylgeranyl-diphosphate:isopentenyl-diphosphate transtransferase (rxn05287): (2E,6E,10E)-geranylgeranyl diphosphate + isopentenyl diphosphate => diphosphate + (2E,6E,10E,14E)-geranylfarnesyl diphosphate [cytoplasm]. Genes: peg.2278 and peg.2280. EC 2.5.1.81
- R05612 (rxn03891): all-trans-hexaprenyl diphosphate + isopentenyl diphosphate => diphosphate + all-trans-heptaprenyl diphosphate [cytoplasm]. Genes: peg.2278 and peg.2280. EC 2.5.1.30
- R05613 (rxn03892): (2E,6E,10E,14E)-geranylfarnesyl diphosphate + isopentenyl diphosphate => diphosphate + all-trans-hexaprenyl diphosphate [cytoplasm]. Genes: peg.2278 and peg.2280. EC 2.5.1.-, 2.5.1.33
- R02508 (rxn01816): D-cystathionine + H(+) + succinate <=> L-cysteine + O-succinyl-L-homoserine [cytoplasm]. Genes: peg.1188. EC 2.5.1.48
- prephytoene diphosphate:geranylgeranyl-diphosphate geranylgeranyltransferase (rxn05031): prephytoene diphosphate => diphosphate + all-trans-phytoene + H(+) [cytoplasm]. Genes: peg.1080. EC 2.5.1.32
- 2-amino-4-hydroxy-6-hydroxymethyl-7,8-dihydropteridine-diphosphate:4-aminobenzoate 2-amino-4-hydroxydihydropteridine-6-methenyltransferase (rxn02201): 4-aminobenzoate + (7,8-dihydropterin-6-yl)methyl diphosphate => diphosphate + 7,8-dihydropteroate [cytoplasm]. Genes: peg.77. EC 2.5.1.15
- phosphoenolpyruvate:N-acetyl-D-mannosamine C-(1-carboxyvinyl)transferase (phosphate-hydrolysing, 2-carboxy-2-oxoethyl-forming) (rxn01316): N-acetyl-D-mannosamine + phosphoenolpyruvate + H2O => N-acetylneuraminate + phosphate [cytoplasm]. Genes: peg.3792. EC 2.5.1.56
- O3-acetyl-L-serine:thiosulfate 2-amino-2-carboxyethyltransferase (reducing, L-cysteine-forming) (rxn05733): thiosulfate + O-acetyl-L-serine + Thioredoxin <=> acetate + sulfite + trdox + L-cysteine [cytoplasm]. Genes: peg.73 or peg.3000. EC 2.5.1.47, 2.5.1.49
- 2-methyl-4-amino-5-hydroxymethylpyrimidine-diphosphate:4-methyl-5-(2-phosphoethyl)-thiazole 2-methyl-4-aminopyridine-5-methenyltransferase (rxn02305): 4-amino-2-methyl-5-(diphosphooxymethyl)pyrimidine + H(+) + 4-methyl-5-(2-phosphooxyethyl)-thiazole <=> diphosphate + thiamine phosphate [cytoplasm]. Genes: peg.1167 or peg.3834. EC 2.5.1.3
- S-adenosylmethioninamine:putrescine 3-aminopropyltransferase (rxn01406): S-methyl-5'-thioadenosine + spermidine + H(+) <=> S-adenosyl 3-(methylsulfanyl)propylamine + putrescine [cytoplasm]. Genes: peg.3756. EC 2.5.1.16
- (2E,6E)-farnesyl-diphosphate:isopentenyl-diphosphate cistransferase (adding 8 isopentenyl units) (rxn04308): (2Z,6E,10E)-geranylgeranyl diphosphate + 7 isopentenyl diphosphate => 7 diphosphate + di-trans,octa-cis-undecaprenyl diphosphate [cytoplasm]. Genes: peg.1656. EC 2.5.1.31
- glycerone phosphate:iminosuccinate alkyltransferase (cyclizing) (rxn02988): Iminoaspartate + dihydroxyacetone phosphate => H(+) + quinolinate + phosphate + 2 H2O [cytoplasm]. Genes: peg.2788. EC 2.5.1.72
- Heme O synthase, mitochondrial (rxn08707): diphosphate + Fe(II)-heme o <=> (2E,6E)-farnesyl diphosphate + heme b + 2 H(+) + H2O [cytoplasm]. Genes: peg.1209 or peg.1490. EC 2.5.1.141
- ATP:cob(I)alamin Co-beta-adenosyltransferase (rxn08194): adenosylcob(III)alamin + triphosphate <=> Cbl + ATP + H(+) [cytoplasm]. Genes: peg.3321. EC 2.5.1.17
- Geranylgeranyl-diphosphate:geranylgeranyl-diphosphate geranylgeranyltransferase (rxn01489): H(+) + 2 (2E,6E,10E)-geranylgeranyl diphosphate => diphosphate + prephytoene diphosphate [cytoplasm]. Genes: peg.1080. EC 2.5.1.32
- Phosphoenolpyruvate:UDP-N-acetyl-D-glucosamine 1-carboxyvinyl-transferase (rxn00461): UDP-N-acetyl-alpha-D-glucosamine + phosphoenolpyruvate <=> UDP-N-acetyl-3-O-(1-carboxyvinyl)-alpha-D-glucosamine + phosphate [cytoplasm]. Genes: peg.3717 or peg.3683. EC 2.5.1.7
- prephytoene diphosphate:geranylgeranyl-diphosphate geranylgeranyltransferase (rxn02945): prephytoene diphosphate => diphosphate + 15-cis-phytoene + H(+) [cytoplasm]. Genes: peg.1080. EC 2.5.1.32
- ATP:cob(I)yrinic acid-a,c-diamide Cobeta-adenosyltransferase (rxn03535): ATP + Cob(I)yrinate diamide + H(+) <=> adenosylcob(III)yrinate a,c-diamide + triphosphate [cytoplasm]. Genes: peg.3321. EC 2.5.1.17
- trans,trans-Farnesyl-diphosphate:isopentenyl-diphosphate farnesyltranstransferase (rxn01486): (2E,6E)-farnesyl diphosphate + isopentenyl diphosphate => diphosphate + (2E,6E,10E)-geranylgeranyl diphosphate [cytoplasm]. Genes: peg.2278 and peg.2280. EC 2.5.1.29
- ATP:L-methionine S-adenosyltransferase (rxn00126): ATP + L-methionine + H2O => diphosphate + S-adenosyl-L-methionine + phosphate [cytoplasm]. Genes: peg.3058. EC 2.5.1.6
- ATP:cobinamide Cobeta-adenosyltransferase (rxn05029): adenosylcob(III)inamide + triphosphate <=> ATP + Cobinamide + H(+) [cytoplasm]. Genes: peg.3321. EC 2.5.1.17
- 5-amino-6-(D-ribitylamino)uracil butanedionetransferase (rxn03080): 6,7-dimethyl-8-(1-D-ribityl)lumazine + H(+) + phosphate + 2 H2O <=> 1-deoxy-L-glycero-tetrulose 4-phosphate + 4--1-D-Ribitylamino-5-aminouracil [cytoplasm]. Genes: peg.2329. EC 2.5.1.78
- Geranyl-diphosphate:isopentenyl-diphosphate geranyltrans-transferase (rxn01466): (2E)-geranyl diphosphate + isopentenyl diphosphate => diphosphate + (2E,6E)-farnesyl diphosphate [cytoplasm]. Genes: peg.2432. EC 2.5.1.10
- Farnesyl diphosphate:Isopentenyl diphosphate farnesyl cistransferase (rxn03843): (2E,6E)-farnesyl diphosphate + isopentenyl diphosphate => (2Z,6E,10E)-geranylgeranyl diphosphate + diphosphate [cytoplasm]. Genes: peg.1656. EC 2.5.1, 2.5.1.-
- 6,7-Dimethyl-8-(1-D-ribityl)lumazine:6,7-dimethyl-8-(1-D-ribityl)lumazine 2,3-butanediyltransferase (rxn00048): 2 6,7-dimethyl-8-(1-D-ribityl)lumazine + H(+) => 4--1-D-Ribitylamino-5-aminouracil + riboflavin [cytoplasm]. Genes: peg.2331. EC 2.5.1.9
- 1,4-dihydroxy-2-naphthoate octaprenyltransferase (rxn08333): all-trans-octaprenyl diphosphate + H(+) + 1,4-dihydroxy-2-naphthoate => diphosphate + CO2 + 2-demethylmenaquinol-8 [cytoplasm]. Genes: peg.3854. EC 2.5.1.74
- O3-acetyl-L-serine:hydrogen-sulfide 2-amino-2-carboxyethyltransferase (rxn00649): hydrogen sulfide + O-acetyl-L-serine => acetate + L-cysteine [cytoplasm]. Genes: peg.73 or peg.3000. EC 2.5.1.47
- Phosphoenolpyruvate:D-erythrose-4-phosphate C-(1-carboxyvinyl)transferase (phosphate hydrolysing, 2-carboxy-2-oxoethyl-forming) (rxn01332): D-erythrose 4-phosphate + phosphoenolpyruvate + H2O => 7-phospho-2-dehydro-3-deoxy-D-arabino-heptonate + phosphate [cytoplasm]. Genes: peg.2978. EC 2.5.1.54
- GPPSYN-RXN (rxn01213): dimethylallyl diphosphate + isopentenyl diphosphate => (2E)-geranyl diphosphate + diphosphate [cytoplasm]. Genes: peg.2432. EC 2.5.1.10, 2.5.1.1, 2.5.1.29
